Fructose and mannose metabolism - Microbacterium limosum
KEGG pathway mliy00051
Organism: Microbacterium limosum (Prokaryotes > Bacteria > Actinomycetota > Microbacterium)
Genes are placed on KEGG's reference pathway by orthology. The organism may not use every step.
Class: Metabolism > Carbohydrate metabolism

GDP-Man biosynthesis, Fru-6P => GDP-Man (module M01000, complete in this genome):
1. D-Fructose 6-phosphate <=> D-Mannose 6-phosphate. D-Mannose 6-phosphate <=> D-Fructose 6-phosphate (R00772, EC 5.3.1.8). Catalysed by mannose-6-phosphate isomerase: manA (RYJ27_08740).
2. D-Mannose 6-phosphate <=> D-Mannose 1-phosphate (R01818, EC 5.4.2.8). Catalysed by phosphomannomutase: RYJ27_09005.
3. D-Mannose 1-phosphate => GDP-mannose. GTP + D-Mannose 1-phosphate <=> Diphosphate + GDP-mannose (R00885, EC 2.7.7.13). Catalysed by mannose-1-phosphate guanylyltransferase: RYJ27_09115.

GDP-L-Fuc biosynthesis, GDP-Man => GDP-L-Fuc (module M01016, complete in this genome):
1. GDP-mannose => GDP-4-dehydro-6-deoxy-D-mannose. GDP-mannose <=> GDP-4-dehydro-6-deoxy-D-mannose + H2O (R00888, EC 4.2.1.47). Catalysed by GDPmannose 4,6-dehydratase: gmd (RYJ27_01890).
2. GDP-4-dehydro-6-deoxy-D-mannose => GDP-L-fucose. GDP-L-fucose + NADP+ <=> GDP-4-dehydro-6-deoxy-D-mannose + NADPH + H+ (R05692, EC 1.1.1.271). Catalysed by GDP-L-fucose synthase: RYJ27_01885.

Further reactions:
  D-Fructose => D-Fructose 6-phosphate. ATP + D-Fructose <=> ADP + D-Fructose 6-phosphate (R00760, EC 2.7.1.4). Catalysed by fructokinase: RYJ27_02675.
  D-Fructose 6-phosphate => D-Fructose 1,6-bisphosphate. ATP + D-Fructose 6-phosphate <=> ADP + D-Fructose 1,6-bisphosphate (R00756, EC 2.7.1.11). Catalysed by ATP-dependent phosphofructokinase / diphosphate-dependent phosphofructokinase: RYJ27_07980.
  D-Fructose 1,6-bisphosphate => D-Fructose 6-phosphate. D-Fructose 1,6-bisphosphate + H2O <=> D-Fructose 6-phosphate + Orthophosphate (R00762, EC 3.1.3.11). Catalysed by fructose-1,6-bisphosphatase II: glpX (RYJ27_09390).
  D-Fructose 6-phosphate <=> D-Fructose 1,6-bisphosphate. Diphosphate + D-Fructose 6-phosphate <=> Orthophosphate + D-Fructose 1,6-bisphosphate (R00764, EC 2.7.1.90). Catalysed by ATP-dependent phosphofructokinase / diphosphate-dependent phosphofructokinase: RYJ27_07980.
  D-Fructose 1,6-bisphosphate <=> D-Glyceraldehyde 3-phosphate. D-Fructose 1,6-bisphosphate <=> Glycerone phosphate + D-Glyceraldehyde 3-phosphate (R01068, EC 4.1.2.13). Catalysed by fructose-bisphosphate aldolase, class II: fbaA (RYJ27_09395).
  D-Glyceraldehyde 3-phosphate <=> Glycerone phosphate (R01015, EC 5.3.1.1). Catalysed by triosephosphate isomerase (TIM): tpiA (RYJ27_07020).
  D-Fructose 1-phosphate <=> Glycerone phosphate + D-Glyceraldehyde (R02568, EC 4.1.2.13). Catalysed by fructose-bisphosphate aldolase, class II: fbaA.
  D-Fructose 1-phosphate => D-Fructose 1,6-bisphosphate. ATP + D-Fructose 1-phosphate <=> ADP + D-Fructose 1,6-bisphosphate (R13203, EC 2.7.1.56). Catalysed by 1-phosphofructokinase: RYJ27_07325.
  D-Fructose => D-Fructose 1-phosphate. Protein N(pi)-phospho-L-histidine + D-Fructose <=> Protein histidine + D-Fructose 1-phosphate (R03232, EC 2.7.1.202). Catalysed by fructose PTS system EIIBC or EIIC component: RYJ27_07320.
  D-Sorbitol <=> D-Fructose. D-Sorbitol + NAD+ <=> D-Fructose + NADH + H+ (R00875, EC 1.1.1.14). Catalysed by L-iditol 2-dehydrogenase: RYJ27_12535.
  alpha-D-Glucose <=> D-Fructose (R00878, EC 5.3.1.5). Catalysed by xylose isomerase: xylA (RYJ27_02745).
  D-Sorbitol => alpha-D-Glucose. D-Sorbitol + Oxygen <=> alpha-D-Glucose + Hydrogen peroxide (R11620, EC 1.1.3.41). Catalysed by alditol oxidase: RYJ27_11835.
  D-Allose 6-phosphate <=> D-Allulose 6-phosphate (R09030, EC 5.3.1.6). Catalysed by ribose 5-phosphate isomerase B: RYJ27_05185.
  D-Mannitol 1-phosphate <=> D-Fructose 6-phosphate. D-Mannitol 1-phosphate + NAD+ <=> D-Fructose 6-phosphate + NADH + H+ (R00758, EC 1.1.1.17). Catalysed by mannitol-1-phosphate 5-dehydrogenase: RYJ27_09050.
  Mannitol => D-Mannitol 1-phosphate. Protein N(pi)-phospho-L-histidine + Mannitol <=> Protein histidine + D-Mannitol 1-phosphate (R02704, EC 2.7.1.197). Catalysed by mannitol PTS system EIIA component: RYJ27_09045; mannitol PTS system EIICBA or EIICB component: RYJ27_09040.

Modules complete in this genome:
  GDP-L-Fuc biosynthesis, GDP-Man => GDP-L-Fuc (M01016)
  GDP-Man biosynthesis, Fru-6P => GDP-Man (M01000)
